2-deoxy-D-ribose 1-phosphate degradation in Hungatella effluvii

Class: Carbohydrate degradation. Proteins placed by automatic annotation (unreviewed entries).

Sub-pathway: D-glyceraldehyde 3-phosphate and acetaldehyde from 2-deoxy-alpha-D-ribose 1-phosphate
Step 2 of 2: deoxyribose-phosphate aldolase (EC 4.1.2.4). Genes: deoC (DFR60_11771, A0A2V3XZI9), deoC (DFR60_10928, A0A2V3Y0H3), deoC (DFR60_110140, A0A2V3Y2T1), deoC (DFR60_108194, A0A2V3Y4N6), deoC (DFR60_107171, A0A2V3Y618), deoC (DFR60_105164, A0A2V3Y6Q8)
  2-deoxy-D-ribose 5-phosphate = D-glyceraldehyde 3-phosphate + acetaldehyde [RHEA:12821]
